A KEGG organism pathway
Organism: Pseudomonas alvandae SWRI17 (Prokaryotes > Bacteria > other Gammaproteobacteria > Pseudomonas)
Derived from the reference map by orthology, which does not show that the pathway is active here.

Reaction sequence 1:
(1) Uracil <=> 5,6-Dihydrouracil. 5,6-Dihydrouracil + NAD+ <=> Uracil + NADH + H+ (R00977, EC 1.3.1.1). Catalysed by dihydropyrimidine dehydrogenase (NAD+) subunit PreT: KSS97_11910; dihydropyrimidine dehydrogenase (NAD+) subunit PreA: preA (KSS97_11905).
(2) 5,6-Dihydrouracil <=> 3-Ureidopropionate. 5,6-Dihydrouracil + H2O <=> 3-Ureidopropionate (R02269, EC 3.5.2.2). Catalysed by dihydropyrimidinase: hydA (KSS97_11915).
(3) 3-Ureidopropionate <=> beta-Alanine. 3-Ureidopropionate + H2O <=> beta-Alanine + CO2 + Ammonia (R00905, EC 3.5.1.6). Catalysed by beta-ureidopropionase / N-carbamoyl-L-amino-acid hydrolase: KSS97_11925.
(4) New starting compound: Thymine => (R)-5,6-Dihydrothymine. (R)-5,6-Dihydrothymine + NAD+ <=> Thymine + NADH + H+ (R11026, EC 1.3.1.1). Catalysed by dihydropyrimidine dehydrogenase (NAD+) subunit PreT: KSS97_11910; dihydropyrimidine dehydrogenase (NAD+) subunit PreA: preA.
(5) (R)-5,6-Dihydrothymine => (R)-3-Ureidoisobutyrate. (R)-5,6-Dihydrothymine + H2O <=> (R)-3-Ureidoisobutyrate (R03055, EC 3.5.2.2). Catalysed by dihydropyrimidinase: hydA.
(6) (R)-3-Ureidoisobutyrate => (R)-3-Amino-2-methylpropanoate. (R)-3-Ureidoisobutyrate + H2O <=> (R)-3-Amino-2-methylpropanoate + CO2 + Ammonia (R04666, EC 3.5.1.6). Catalysed by beta-ureidopropionase / N-carbamoyl-L-amino-acid hydrolase: KSS97_11925.

Further reactions:
* Propanoyl-CoA <=> Propenoyl-CoA. Electron-transferring flavoprotein + Propanoyl-CoA <=> Reduced electron-transferring flavoprotein + Propenoyl-CoA (R04432, EC 1.3.8.1). Catalysed by butyryl-CoA dehydrogenase: KSS97_14830.
* Propenoyl-CoA <=> 3-Hydroxypropionyl-CoA. 3-Hydroxypropionyl-CoA <=> Propenoyl-CoA + H2O (R03045, EC 4.2.1.17). Catalysed by enoyl-CoA hydratase: KSS97_14835; 3-hydroxyacyl-CoA dehydrogenase / enoyl-CoA hydratase / 3-hydroxybutyryl-CoA epimerase: KSS97_09280; 3-hydroxyacyl-CoA dehydrogenase / enoyl-CoA hydratase / 3-hydroxybutyryl-CoA epimerase / enoyl-CoA isomerase: fadB (KSS97_10035).
* 3-Oxopropanoate => Acetyl-CoA. 3-Oxopropanoate + CoA + NAD+ <=> Acetyl-CoA + CO2 + NADH + H+ (R00705, EC 1.2.1.18, 1.2.1.27). Catalysed by malonate-semialdehyde dehydrogenase (acetylating) / methylmalonate-semialdehyde dehydrogenase: KSS97_04700, KSS97_04765, KSS97_11995.
* 3-Oxopropanoate => Acetyl-CoA. 3-Oxopropanoate + CoA + NADP+ <=> Acetyl-CoA + CO2 + NADPH + H+ (R00706, EC 1.2.1.18). Catalysed by malonate-semialdehyde dehydrogenase (acetylating) / methylmalonate-semialdehyde dehydrogenase: KSS97_04700, KSS97_04765, KSS97_11995.
* 3-Oxopropanoate <=> beta-Alanine. L-Alanine + 3-Oxopropanoate <=> Pyruvate + beta-Alanine (R00907, EC 2.6.1.18). Catalysed by beta-alanine--pyruvate transaminase: KSS97_04695.
* beta-Alanine <=> 3-Oxopropanoate. beta-Alanine + 2-Oxoglutarate <=> 3-Oxopropanoate + L-Glutamate (R00908, EC 2.6.1.19). Catalysed by 4-aminobutyrate aminotransferase: KSS97_13810; 4-aminobutyrate aminotransferase / (S)-3-amino-2-methylpropionate transaminase / 5-aminovalerate transaminase: gabT (KSS97_15165).
* beta-Alanine => Pantothenate. ATP + (R)-Pantoate + beta-Alanine <=> AMP + Diphosphate + Pantothenate (R02473, EC 6.3.2.1). Catalysed by pantoate--beta-alanine ligase: panC (KSS97_24675).
* L-Aspartate => beta-Alanine. L-Aspartate <=> beta-Alanine + CO2 (R00489, EC 4.1.1.11). Catalysed by aspartate 1-decarboxylase: KSS97_24680.
* 3-Aminopropanal => beta-Alanine. 3-Aminopropanal + NAD+ + H2O <=> beta-Alanine + NADH + H+ (R00904, EC 1.2.1.3). Catalysed by aldehyde dehydrogenase (NAD+): KSS97_16760, KSS97_18565.
* 4-Aminobutyraldehyde => 4-Aminobutanoate. 4-Aminobutyraldehyde + NAD+ + H2O <=> 4-Aminobutanoate + NADH + H+ (R02549, EC 1.2.1.19, 1.2.1.3). Catalysed by aldehyde dehydrogenase (NAD+): KSS97_16760, KSS97_18565; aminobutyraldehyde dehydrogenase: KSS97_18000, KSS97_23555, KSS97_23580.

Compounds on the reference map, across all species:
Acetyl-CoA; L-Aspartate; Malonyl-CoA; beta-Alanine; Propanoyl-CoA; Uracil; L-Histidine; 3-Oxopropanoate; Spermidine; 4-Aminobutanoate; Malonate; Carnosine; 5,6-Dihydrouracil; 4-Aminobutyraldehyde; Spermine; Propynoate; Pantothenate; Propenoyl-CoA; 1,3-Diaminopropane; 3-Hydroxypropanoate; N-Acetyl-beta-alanine; beta-Alanyl-N(pi)-methyl-L-histidine; beta-Alanyl-CoA; 3-Ureidopropionate; D-4'-Phosphopantothenate; Quinolinate; beta-Alanyl-L-arginine; beta-Alanyl-L-lysine; 3-Aminopropanal; 3-Hydroxypropionyl-CoA; beta-Nitropropanoate; 3-Aminopropiononitrile

The pathway described above: beta-Alanine metabolism - Pseudomonas alvandae SWRI17
KEGG pathway palv00410
Class: Metabolism > Metabolism of other amino acids

Modules complete in this genome:
* Pyrimidine degradation, uracil => beta-alanine, thymine => 3-aminoisobutanoate (M00046)

Related pathways:
* Fatty acid biosynthesis; Pyrimidine metabolism; Alanine, aspartate and glutamate metabolism; Arginine and proline metabolism; Cyanoamino acid metabolism; Propanoate metabolism; Pantothenate and CoA biosynthesis
